One subsystem of 1891186.3 (emmamglass/ProbioticsAndWomensHealth), a genome-scale metabolic model of Vibrio aphrogenes: 4 reactions and 5 genes.
The model file names no subsystems; reactions are grouped by the subsystem or pathway that their identifiers have in BiGG, VMH, KEGG or MetaCyc, so a group may be only a fragment of its pathway.
Identifiers like gtn:GTNG_1817 are KEGG genes, often of other species, which seem to stand in for this genome's matching genes.

reaction | equation | compartment | EC | gene rule | PMID
D-Chiro-Inositol:Nad+ Oxidoreductase | (+)-chiro-inositol + NAD <-> (2R,3R,4S,5S,6R)-2,3,4,5,6-pentahydroxycyclohexanone + NADH + H+ | cytosol | 1.1.1.18, 1.1.1.369 | gtn:GTNG_1817 or cko:CKO_03991 | -
scyllo-inositol:NADP+ oxidoreductase | scyllo-Inositol + NADP <-> NADPH + H+ + 2-Inosose | cytosol | 1.1.1.-, 1.1.1.371 | aalg:AREALGSMS7_01671 or bthv:CQJ30_16965 | -
1D-myo-Inositol 1-phosphate phosphohydrolase | Inositol 1-phosphate + H2O -> Phosphate + L-Inositol | cytosol | 3.1.3.25 | vni:VIBNI_A2790 | -
1D-myo-Inositol 4-phosphate phosphohydrolase | Inositol 4-phosphate + H2O -> Phosphate + L-Inositol | cytosol | 3.1.3.25 | vni:VIBNI_A2790 | -

Genes: gtn:GTNG_1817, cko:CKO_03991, aalg:AREALGSMS7_01671, bthv:CQJ30_16965, vni:VIBNI_A2790

Subsystem: Inositol phosphate metabolism